Organism: Chromatium okenii. Proteins placed by automatic annotation (unreviewed entries).

Other members. Genes: efp (CXB77_04205, A0A2S7XUG8)

Pathway: polypeptide chain elongation (protein biosynthesis) in Chromatium okenii.
